MapMan bin: Coenzyme metabolism > tetrahydrofolate metabolism > p-aminobenzoate biosynthesis
Species: Zostera marina
Database: MapMan bin assignment (PLAZA 5.0)
Identifier: 7.5.1
Parent bin: Coenzyme metabolism > tetrahydrofolate metabolism
Child terms with annotated genes: Coenzyme metabolism > tetrahydrofolate metabolism > p-aminobenzoate biosynthesis > aminodeoxychorismate synthase (1); Coenzyme metabolism > tetrahydrofolate metabolism > p-aminobenzoate biosynthesis > aminodeoxychorismate lyase (2)

Coenzyme metabolism > tetrahydrofolate metabolism > p-aminobenzoate biosynthesis > aminodeoxychorismate synthase (1):
Zosma03g07020

Coenzyme metabolism > tetrahydrofolate metabolism > p-aminobenzoate biosynthesis > aminodeoxychorismate lyase (2):
- Zosma06g24620
- Zosma05g12080
